Nutrient uptake > nitrogen assimilation > ammonium assimilation > glutamate synthase activities
Carica papaya, MapMan bin assignment (PLAZA 5.0)

Identifier: 25.1.4.2
Parent bin: Nutrient uptake > nitrogen assimilation > ammonium assimilation
Child terms with annotated genes: Nutrient uptake > nitrogen assimilation > ammonium assimilation > glutamate synthase activities > Fd-dependent glutamate synthase (Fd-GOGAT) (1)

Nutrient uptake > nitrogen assimilation > ammonium assimilation > glutamate synthase activities > Fd-dependent glutamate synthase (Fd-GOGAT) (1):
- Cpa.g.sc5.173
